Nicotinate and nicotinamide metabolism - Pectobacterium atrosepticum JG10-08
KEGG pathway patr00760
Organism: Pectobacterium atrosepticum JG10-08 (Prokaryotes > Bacteria > Enterobacteria > Pectobacterium)
The steps and any description are KEGG's general ones. This genome's genes are matched to them by orthology.
Class: Metabolism > Metabolism of cofactors and vitamins

NAD biosynthesis, aspartate => quinolinate => NAD (module M00115, complete in this genome):
Step 1: L-Aspartate => Iminoaspartate. L-Aspartate + Oxygen <=> Iminoaspartate + Hydrogen peroxide (R00481, EC 1.4.3.16). Catalysed by L-aspartate oxidase: EV46_16285.
Step 2: Iminoaspartate => Quinolinate. Quinolinate + 2 H2O + Orthophosphate <=> Iminoaspartate + Glycerone phosphate (R04292, EC 2.5.1.72). Catalysed by quinolinate synthase: EV46_06975.
Step 3: Quinolinate => Nicotinate D-ribonucleotide. Nicotinate D-ribonucleotide + Diphosphate + CO2 <=> Quinolinate + 5-Phospho-alpha-D-ribose 1-diphosphate (R03348, EC 2.4.2.19). Catalysed by nicotinate-nucleotide pyrophosphorylase (carboxylating): EV46_18615.
Step 4: Nicotinate D-ribonucleotide <=> Deamino-NAD+. ATP + Nicotinate D-ribonucleotide <=> Diphosphate + Deamino-NAD+ (R03005, EC 2.7.7.1, 2.7.7.18). Catalysed by nicotinate-nucleotide adenylyltransferase: EV46_06570; HTH-type transcriptional regulator, transcriptional repressor of NAD biosynthesis genes: EV46_02405.
Step 5: Deamino-NAD+ => NAD+. ATP + Deamino-NAD+ + Ammonia <=> AMP + Diphosphate + NAD+ (R00189, EC 6.3.1.5). Catalysed by NAD+ synthase: nadE (EV46_11625).

Further reactions:
* Succinate semialdehyde => Succinate. Succinate semialdehyde + NAD+ + H2O <=> Succinate + NADH + H+ (R00713, EC 1.2.1.16). Catalysed by succinate-semialdehyde dehydrogenase / glutarate-semialdehyde dehydrogenase: gabD (EV46_01535), gabD (EV46_09880).
* Succinate semialdehyde => Succinate. Succinate semialdehyde + NADP+ + H2O <=> Succinate + NADPH + H+ (R00714, EC 1.2.1.16, 1.2.1.79). Catalysed by succinate-semialdehyde dehydrogenase / glutarate-semialdehyde dehydrogenase: gabD.
* Nicotinate D-ribonucleotide <=> Nicotinate. Nicotinate D-ribonucleotide + Diphosphate + ADP + Orthophosphate <=> Nicotinate + 5-Phospho-alpha-D-ribose 1-diphosphate + ATP + H2O + H+ (R01724, EC 6.3.4.21). Catalysed by nicotinate phosphoribosyltransferase: EV46_12265.
* Nicotinate D-ribonucleotide => Nicotinate D-ribonucleoside. Nicotinate D-ribonucleotide + H2O <=> Nicotinate D-ribonucleoside + Orthophosphate (R03346, EC 3.1.3.5). Catalysed by 5'-nucleotidase / UDP-sugar diphosphatase: ushA (EV46_05955).
* Nicotinate D-ribonucleoside <=> Nicotinate. Nicotinate D-ribonucleoside + Orthophosphate <=> Nicotinate + alpha-D-Ribose 1-phosphate + H+ (R02295, EC 2.4.2.1). Catalysed by purine-nucleoside phosphorylase: deoD (EV46_03150).
* Deamino-NAD+ => Nicotinate D-ribonucleotide. Deamino-NAD+ + H2O <=> AMP + Nicotinate D-ribonucleotide (R03004, EC 3.6.1.22, 3.6.1.9). Catalysed by NAD+ diphosphatase: nudC (EV46_01270); nucleoside triphosphate diphosphatase: mazG (EV46_17705).
* Nicotinamide => Nicotinate. Nicotinamide + H2O <=> Nicotinate + Ammonia (R01268, EC 3.5.1.19). Catalysed by nicotinamidase/pyrazinamidase: EV46_11265.
* NAD+ => Nicotinamide D-ribonucleotide. NAD+ + H2O <=> AMP + Nicotinamide D-ribonucleotide (R00103, EC 3.6.1.22, 3.6.1.9). Catalysed by NAD+ diphosphatase: nudC; nucleoside triphosphate diphosphatase: mazG.
* Nicotinamide D-ribonucleotide <=> NAD+. ATP + Nicotinamide D-ribonucleotide <=> Diphosphate + NAD+ (R00137, EC 2.7.7.1, 2.7.7.18). Catalysed by nicotinate-nucleotide adenylyltransferase: EV46_06570; HTH-type transcriptional regulator, transcriptional repressor of NAD biosynthesis genes: EV46_02405.
* NAD+ => NADP+. ATP + NAD+ <=> ADP + NADP+ (R00104, EC 2.7.1.23). Catalysed by NAD+ kinase: ppnK (EV46_03855).
* NAD+ <=> NADP+. NADPH + NAD+ <=> NADP+ + NADH (R00112, EC 1.6.1.1). Catalysed by NAD(P) transhydrogenase: EV46_21190.
* NAD+ => Nicotinamide. NAD+ + Histone N6-acetyl-L-lysine + H2O <=> Nicotinamide + Histone-L-lysine + O-Acetyl-ADP-ribose + H+ (R10633, EC 2.3.1.286). Catalysed by NAD-dependent protein deacetylase/lipoamidase: EV46_08750.
* NAD+ => Nicotinamide. NAD+ + Protein N6-acetyl-L-lysine + H2O <=> Nicotinamide + Protein lysine + O-Acetyl-ADP-ribose + H+ (R10634, EC 2.3.1.286). Catalysed by NAD-dependent protein deacetylase/lipoamidase: EV46_08750.
* NAD+ <=> NADP+. NADPH + NAD+ + H+ <=> NADP+ + NADH + H+ (R13176, EC 7.1.1.1). Catalysed by proton-translocating NAD(P)+ transhydrogenase subunit alpha: pntA (EV46_10555); proton-translocating NAD(P)+ transhydrogenase subunit beta: pntB (EV46_10560).
* Nicotinamide D-ribonucleotide => Nicotinate D-ribonucleotide. Nicotinamide D-ribonucleotide + H2O <=> Nicotinate D-ribonucleotide + Ammonia (R02322, EC 3.5.1.42). Catalysed by nicotinamide-nucleotide amidase: EV46_16790.
* Nicotinamide D-ribonucleotide => Nicotinamide-beta-riboside. Nicotinamide D-ribonucleotide + H2O <=> Nicotinamide-beta-riboside + Orthophosphate (R02323, EC 3.1.3.5). Catalysed by 5'-nucleotidase / UDP-sugar diphosphatase: ushA.
* Nicotinamide-beta-riboside <=> Nicotinamide. Nicotinamide-beta-riboside + Orthophosphate <=> Nicotinamide + alpha-D-Ribose 1-phosphate (R02294, EC 2.4.2.1). Catalysed by purine-nucleoside phosphorylase: deoD.
* Nicotinamide-beta-riboside => Nicotinamide D-ribonucleotide. ATP + Nicotinamide-beta-riboside <=> ADP + Nicotinamide D-ribonucleotide (R02324, EC 2.7.1.22). Catalysed by HTH-type transcriptional regulator, transcriptional repressor of NAD biosynthesis genes: EV46_02405.

Modules complete in this genome:
* NAD biosynthesis, aspartate => quinolinate => NAD (M00115)
